Fatty acid biosynthesis - Leucobacter coleopterorum
KEGG pathway leb00061
Organism: Leucobacter coleopterorum (Prokaryotes > Bacteria > Actinomycetota > Leucobacter)
Genes are placed on KEGG's reference pathway by orthology. The organism may not use every step.
Only part of this genome's gene assignments is listed here.
Class: Metabolism > Lipid metabolism

Reactions:
  Acetoacetyl-[acp] <=> (3R)-3-Hydroxybutanoyl-[acyl-carrier protein]. (3R)-3-Hydroxybutanoyl-[acyl-carrier protein] + NADP+ <=> Acetoacetyl-[acp] + NADPH + H+ (R04533, EC 1.1.1.100). Catalysed by 3-oxoacyl-[acyl-carrier protein] reductase: G7066_02250, G7066_02255, G7066_06915.
  3-Oxohexanoyl-[acp] <=> (3R)-3-Hydroxyhexanoyl-[acyl-carrier protein]. (3R)-3-Hydroxyhexanoyl-[acyl-carrier protein] + NADP+ <=> 3-Oxohexanoyl-[acp] + NADPH + H+ (R04953, EC 1.1.1.100). Catalysed by 3-oxoacyl-[acyl-carrier protein] reductase: G7066_02250, G7066_02255, G7066_06915.
  3-Oxooctanoyl-[acp] <=> (3R)-3-Hydroxyoctanoyl-[acyl-carrier protein]. (3R)-3-Hydroxyoctanoyl-[acyl-carrier protein] + NADP+ <=> 3-Oxooctanoyl-[acp] + NADPH + H+ (R04536, EC 1.1.1.100). Catalysed by 3-oxoacyl-[acyl-carrier protein] reductase: G7066_02250, G7066_02255, G7066_06915.
  3-Oxodecanoyl-[acp] <=> (3R)-3-Hydroxydecanoyl-[acyl-carrier protein]. (3R)-3-Hydroxydecanoyl-[acyl-carrier protein] + NADP+ <=> 3-Oxodecanoyl-[acp] + NADPH (R04534, EC 1.1.1.100). Catalysed by 3-oxoacyl-[acyl-carrier protein] reductase: G7066_02250, G7066_02255, G7066_06915.
  3-Oxododecanoyl-[acp] <=> (3R)-3-Hydroxydodecanoyl-[acyl-carrier protein]. (3R)-3-Hydroxydodecanoyl-[acyl-carrier protein] + NADP+ <=> 3-Oxododecanoyl-[acp] + NADPH + H+ (R04964, EC 1.1.1.100). Catalysed by 3-oxoacyl-[acyl-carrier protein] reductase: G7066_02250, G7066_02255, G7066_06915.
  3-Oxotetradecanoyl-[acp] <=> (3R)-3-Hydroxytetradecanoyl-[acyl-carrier protein]. (3R)-3-Hydroxytetradecanoyl-[acyl-carrier protein] + NADP+ <=> 3-Oxotetradecanoyl-[acp] + NADPH + H+ (R04566, EC 1.1.1.100). Catalysed by 3-oxoacyl-[acyl-carrier protein] reductase: G7066_02250, G7066_02255, G7066_06915.
  3-Oxohexadecanoyl-[acp] <=> (3R)-3-Hydroxypalmitoyl-[acyl-carrier protein]. (3R)-3-Hydroxypalmitoyl-[acyl-carrier protein] + NADP+ <=> 3-Oxohexadecanoyl-[acp] + NADPH + H+ (R04543, EC 1.1.1.100). Catalysed by 3-oxoacyl-[acyl-carrier protein] reductase: G7066_02250, G7066_02255, G7066_06915.
  Hexadecanoic acid => Palmitoyl-CoA. ATP + Hexadecanoic acid + CoA <=> AMP + Palmitoyl-CoA + Diphosphate (R01280, EC 6.2.1.3). Catalysed by long-chain-fatty-acid---CoA ligase: G7066_06015.
  3-Oxoacyl-[acyl-carrier protein] <=> (3R)-3-Hydroxyacyl-[acyl-carrier protein]. (3R)-3-Hydroxyacyl-[acyl-carrier protein] + NADP+ <=> 3-Oxoacyl-[acyl-carrier protein] + NADPH + H+ (R02767, EC 1.1.1.100). Catalysed by 3-oxoacyl-[acyl-carrier protein] reductase: G7066_02250, G7066_02255, G7066_06915.
  3-Oxostearoyl-[acp] <=> (3R)-3-Hydroxyoctadecanoyl-[acyl-carrier protein]. 3-Oxostearoyl-[acp] + NADPH + H+ <=> (3R)-3-Hydroxyoctadecanoyl-[acyl-carrier protein] + NADP+ (R07763, EC 1.1.1.100). Catalysed by 3-oxoacyl-[acyl-carrier protein] reductase: G7066_02250, G7066_02255, G7066_06915.
  Long-chain fatty acid => Long-chain acyl-CoA. ATP + Long-chain fatty acid + CoA <=> AMP + Diphosphate + Long-chain acyl-CoA (R00390, EC 6.2.1.3). Catalysed by long-chain-fatty-acid---CoA ligase: G7066_06015.

Modules complete in this genome:
  beta-Oxidation, acyl-CoA synthesis (M00086)
